Organism: Dioscorea dumetorum
Source: MapMan bin assignment (PLAZA 5.0)

Genes assigned to this bin (4):
DDU158G0018 DDU430G0019 DDU695G0020 DDU879G0035

MapMan bin: Protein biosynthesis > organelle machinery > mitochondrial ribosome > small ribosomal subunit proteome > component mtRPS21 or psRPS21
Identifier: 17.7.1.2.18
Parent bin: Protein biosynthesis > organelle machinery > mitochondrial ribosome > small ribosomal subunit proteome
